L-tryptophan degradation via kynurenine pathway in Triplophysa tibetana

Class: Amino-acid degradation. Proteins placed by automatic annotation (unreviewed entries).

Sub-pathway: L-kynurenine from L-tryptophan
Step 1 of 2: tryptophan 2,3-dioxygenase (EC 1.13.11.11). Genes: TDO2 (E1301_Tti014862, A0A5A9NDY5), TDO2 (E1301_Tti004104, A0A5A9NKL4)
  L-tryptophan + O2 = N-formyl-L-kynurenine [RHEA:24536]
Step 2 of 2: arylformamidase (EC 3.5.1.9). Genes: AFMID (E1301_Tti021052, A0A5A9NBM6)
  N-formyl-L-kynurenine + H2O = L-kynurenine + formate + H(+) [RHEA:13009]
